Organism: Vibrio albus. Proteins placed by automatic annotation (unreviewed entries).

Sub-pathway: lipid IV(A) from (3R)-3-hydroxytetradecanoyl-[acyl-carrier-protein] and UDP-N-acetyl-alpha-D-glucosamine
Step 1 of 6: acyl-[acyl-carrier-protein]--UDP-N-acetylglucosamine O-acyltransferase (EC 2.3.1.129). Genes: lpxA (DI392_04950, A0A2U3BCE1)
  a (3R)-hydroxyacyl-[ACP] + UDP-N-acetyl-alpha-D-glucosamine = a UDP-3-O-[(3R)-3-hydroxyacyl]-N-acetyl-alpha-D-glucosamine + holo-[ACP] [RHEA:67812]
Step 2 of 6: UDP-3-O-acyl-N-acetylglucosamine deacetylase (EC 3.5.1.108). Genes: lpxC (DI392_06015, A0A2U3BD13)
  a UDP-3-O-[(3R)-3-hydroxyacyl]-N-acetyl-alpha-D-glucosamine + H2O = a UDP-3-O-[(3R)-3-hydroxyacyl]-alpha-D-glucosamine + acetate [RHEA:67816]
Step 4 of 6: UDP-2,3-diacylglucosamine diphosphatase (EC 3.6.1.54). Genes: lpxH (DI392_06945, A0A2U3BAW1)
  UDP-2-N,3-O-bis[(3R)-3-hydroxytetradecanoyl]-alpha-D-glucosamine + H2O = 2-N,3-O-bis[(3R)-3-hydroxytetradecanoyl]-alpha-D-glucosaminyl 1-phosphate + UMP + 2 H(+) [RHEA:25213]
Step 6 of 6: tetraacyldisaccharide 4'-kinase (EC 2.7.1.130). Genes: lpxK (DI392_01315, A0A2U3BF23)
  a lipid A disaccharide + ATP = a lipid IVA + ADP + H(+) [RHEA:67840]

Pathway: lipid IV(A) biosynthesis (glycolipid biosynthesis) in Vibrio albus.
